Xanthomonas oryzae pv. oryzicola 0-9
====================================

Carbohydrate-active enzymes of this genome, by CAZy family (locus or protein name [GenBank protein]).
Taxonomy ID: 129394
Lineage: cellular organisms; Bacteria; Pseudomonadati; Pseudomonadota; Gammaproteobacteria; Lysobacterales; Lysobacteraceae; Xanthomonas; Xanthomonas oryzae
Glycoside Hydrolases (GH) in 73 proteins; GlycosylTransferases (GT) in 39 proteins; Polysaccharide Lyases (PL) in 2 proteins; Carbohydrate Esterases (CE) in 5 proteins; Carbohydrate-Binding Modules (CBM) in 10 proteins

GH2 (3): GHV42_07005 [QGH67892.1]; GHV42_18725 [QGH67339.1]; GHV42_07275 (fragment) [QGH65540.1]
GH3 (6): GHV42_08050 [QGH67902.1]; GHV42_07000 [QGH65497.1]; GHV42_19635 [QGH67470.1]; GHV42_07400 (NagZ) [QGH65562.1]; GHV42_01020 [QGH64599.1]; GHV42_12225 [QGH66316.1]
GH5 (4): GHV42_00090 [QGH64455.1]; GHV42_00095 [QGH67793.1]; GHV42_00105 [QGH64456.1]; GHV42_12195 [QGH66313.1]
GH5+CBM63 (1): GHV42_19240 [QGH67417.1]
GH10 (1): GHV42_00330 [QGH64491.1]
GH13 (4): GHV42_21025 [QGH67676.1]; GHV42_04280 [QGH65076.1]; GHV42_01245 (TreY) [QGH64636.1]; GHV42_21020 (TreS) [QGH67675.1]
GH15 (1): GHV42_05680 [QGH65285.1]
GH18 (1): GHV42_07015 [QGH65498.1]
GH19 (2): GHV42_15960 [QGH66908.1]; GHV42_06440 [QGH65407.1]
GH23 (4): GHV42_16935 [QGH67060.1]; GHV42_12890 [QGH66427.1]; GHV42_03950 [QGH65024.1]; GHV42_08360 [QGH65717.1]
GH28 (2): GHV42_18875 (fragment) [QGH67361.1]; GHV42_12445 [QGH66352.1]
GH29 (2): GHV42_07020 [QGH65499.1]; GHV42_07265 [QGH65538.1]
GH33 (1): GHV42_06905 [QGH65485.1]
GH35 (5): GHV42_13475 (fragment) [QGH66520.1]; GHV42_13485 (fragment) [QGH66522.1]; GHV42_13470 (fragment) [QGH66519.1]; GHV42_06925 [QGH65488.1]; GHV42_13480 (fragment) [QGH66521.1]
GH37 (1): GHV42_19185 (TreA) [QGH67409.1]
GH43 (2): GHV42_00305 [QGH64487.1]; GHV42_13435 [QGH66512.1]
GH43+CBM91 (1): GHV42_01015 [QGH64598.1]
GH51 (1): GHV42_05990 [QGH65332.1]
GH67 (1): GHV42_01000 [QGH64595.1]
GH73 (1): GHV42_11195 (FlgJ) [QGH66156.1]
GH77 (1): GHV42_01240 (MalQ) [QGH67805.1]
GH84 (1): GHV42_01930 [QGH64720.1]
GH89 (1): GHV42_18720 [QGH67338.1]
GH92 (1): GHV42_06935 [QGH65489.1]
GH94 (1): GHV42_20500 [QGH68069.1]
GH95 (1): GHV42_12310 [QGH66331.1]
GH103 (3): GHV42_18870 (MltB) [QGH67360.1]; GHV42_02765 [QGH64840.1]; GHV42_21095 [QGH67683.1]
GH104 (1): GHV42_09365 [QGH65872.1]
GH113 (1): GHV42_04140 [QGH67849.1]
GH115 (1): GHV42_20495 [QGH67588.1]
GH121 (1): GHV42_13440 [QGH66513.1]
GH125 (1): GHV42_06940 [QGH65490.1]
GH144 (1): GHV42_09640 [QGH65918.1]
GH146 (1): GHV42_13420 [QGH66510.1]
GH158 (1): GHV42_18240 [QGH68035.1]
GH186 (1): GHV42_00195 [QGH64471.1]
GHnc (5): GHV42_12775 (fragment) [QGH66408.1]; GHV42_01170 [QGH64624.1]; GHV42_18900 [QGH67364.1]; GHV42_16745 (MltG) [QGH67027.1]; GHV42_18865 [QGH67359.1]
GT2 (10): GHV42_03165 [QGH64891.1]; GHV42_09080 [QGH65826.1]; GHV42_04125 [QGH65057.1]; GHV42_02545 [QGH64809.1]; GHV42_18680 (PgaC) [QGH67330.1]; GHV42_19110 (MdoH) [QGH67400.1]; GHV42_07155 [QGH65525.1]; GHV42_20140 [QGH67538.1]; GHV42_02075 [QGH64736.1]; GHV42_04115 [QGH65055.1]
GT2+GT2 (1): GHV42_11310 [QGH67944.1]
GT2+GTnc (1): GHV42_06750 [QGH65459.1]
GT4 (5): GHV42_09115 [QGH65833.1]; GHV42_09110 [QGH65832.1]; GHV42_17065 [QGH67075.1]; GHV42_13660 [QGH66550.1]; GHV42_04400 [QGH65095.1]
GT5 (1): GHV42_01225 (GlgA) [QGH64633.1]
GT9 (1): GHV42_16895 [QGH67053.1]
GT19 (1): GHV42_07830 (LpxB) [QGH65633.1]
GT20 (1): GHV42_05675 (OtsA) [QGH65284.1]
GT25 (1): GHV42_20705 [QGH67625.1]
GT26 (1): GHV42_13635 [QGH67968.1]
GT28 (1): GHV42_18320 (MurG) [QGH67277.1]
GT30 (1): GHV42_04415 [QGH65098.1]
GT32 (1): GHV42_13300 [QGH66494.1]
GT41 (1): GHV42_17585 [QGH67160.1]
GT51 (3): GHV42_07150 (MtgA) [QGH65524.1]; GHV42_06755 (MrcB) [QGH65460.1]; GHV42_04855 [QGH65163.1]
GT70 (1): GHV42_13645 [QGH66547.1]
GT94 (1): GHV42_13655 [QGH66549.1]
GT119 (2): GHV42_18325 (FtsW) [QGH67278.1]; GHV42_18930 (RodA) [QGH67368.1]
GT121 (2): GHV42_02540 [QGH64808.1]; GHV42_04405 [QGH65096.1]
GTnc (2): GHV42_04085 [QGH65049.1]; GHV42_18565 [QGH67317.1]
PL1 (1): GHV42_03945 [QGH65023.1]
PL4 (1): GHV42_04195 [QGH67850.1]
CE4 (1): GHV42_00545 (PuuE) [QGH64527.1]
CE4+GH153 (1): GHV42_18675 (PgaB) [QGH67329.1]
CE9 (1): GHV42_18690 (NagA) [QGH67332.1]
CE11 (1): GHV42_18285 [QGH67270.1]
CE20 (1): GHV42_01005 [QGH64596.1]
CBM32 (1): GHV42_09660 [QGH65922.1]
CBM48+GH13 (5): GHV42_05515 (GlgX) [QGH65259.1]; GHV42_01230 [QGH64634.1]; GHV42_01235 (TreZ) [QGH64635.1]; GHV42_01255 (GlgX) [QGH64638.1]; GHV42_21015 (GlgB) [QGH67674.1]
CBM50 (2): GHV42_09270 [QGH65858.1]; GHV42_02515 [QGH64803.1]